One subsystem of AGORA2 Aeromonas jandaei Riv2, a genome-scale metabolic model of Aeromonas jandaei Riv2, version 2.01: 9 reactions and 20 genes.

reaction | equation | compartment | EC | gene rule | PMID
glutamate racemase | D-Glutamate <-> L-glutamate | cytosol | 5.1.1.3 | g.239699.CDS.4030 or g.239699.CDS.3783 | -
4-aminobutyrate transaminase | 4-Aminobutanoate + 2-Oxoglutarate <-> L-glutamate + Succinic semialdehyde | cytosol | 2.6.1.19 | g.239699.CDS.455 | -
Glutamine Synthetase | ATP + L-glutamate + Ammonium -> ADP + L-glutamine + proton + hydrogenphosphate | cytosol | 6.3.1.2 | g.239699.CDS.2617 | -
glutaminase | L-glutamine + Water -> L-glutamate + Ammonium | cytosol | 1.4.1.13, 1.4.7.1, 3.5.1.2, 3.5.1.38, 4.3.3.6, 6.3.4.2, 6.3.5.2, 6.3.5.4, 6.3.5.5 | g.239699.CDS.2994 or g.239699.CDS.1924 | -
Glutamate Decarboxylase | L-glutamate + proton -> 4-Aminobutanoate + Carbon dioxide | cytosol | 4.1.1.15 | g.239699.CDS.1978 or g.239699.CDS.3001 or g.239699.CDS.14 | -
glutamate dehydrogenase (NAD) | L-glutamate + Water + Nicotinamide adenine dinucleotide -> 2-Oxoglutarate + proton + Nicotinamide adenine dinucleotide - reduced + Ammonium | cytosol | 1.4.1.4 | g.239699.CDS.454 | -
L-Glutamate:NADP+ oxidoreductase (transaminating) | 2 L-glutamate + Nicotinamide adenine dinucleotide phosphate <-> 2-Oxoglutarate + L-glutamine + proton + Nicotinamide adenine dinucleotide phosphate - reduced | cytosol | 1.4.1.13 | (g.239699.CDS.2544 or g.239699.CDS.2288 or g.239699.CDS.1756 or g.239699.CDS.1774 or g.239699.CDS.2076 or g.239699.CDS.2850) and (g.239699.CDS.1550 or g.239699.CDS.1698 or g.239699.CDS.1066) | -
1-pyrroline-5-carboxylate dehydrogenase | 1-Pyrroline-5-carboxylate + 2 Water + Nicotinamide adenine dinucleotide -> L-glutamate + proton + Nicotinamide adenine dinucleotide - reduced | cytosol | 1.5.1.12 | g.239699.CDS.3736 | -
1-pyrroline-5-carboxylate dehydrogenase | L-Glutamate 5-semialdehyde + Water + Nicotinamide adenine dinucleotide -> L-glutamate + 2 proton + Nicotinamide adenine dinucleotide - reduced | cytosol | 1.5.1.12 | g.239699.CDS.3736 | -

Genes: g.239699.CDS.455, g.239699.CDS.2617, g.239699.CDS.1978, g.239699.CDS.3001, g.239699.CDS.14, g.239699.CDS.454, g.239699.CDS.2994, g.239699.CDS.1924, g.239699.CDS.2544, g.239699.CDS.2288, g.239699.CDS.1756, g.239699.CDS.1774, g.239699.CDS.2076, g.239699.CDS.2850, g.239699.CDS.1550, g.239699.CDS.1698, g.239699.CDS.1066, g.239699.CDS.4030, g.239699.CDS.3783, g.239699.CDS.3736

Subsystem: Glutamate metabolism